1-deoxy-D-xylulose 5-phosphate biosynthesis in Maribacter aurantiacus

Class: Metabolic intermediate biosynthesis. Proteins placed by automatic annotation (unreviewed entries).

Sub-pathway: 1-deoxy-D-xylulose 5-phosphate from D-glyceraldehyde 3-phosphate and pyruvate
Step 1 of 1: 1-deoxy-D-xylulose-5-phosphate synthase (EC 2.2.1.7). Genes: dxs (FEK29_00515, A0A5R8MC70)
  D-glyceraldehyde 3-phosphate + pyruvate + H(+) = 1-deoxy-D-xylulose 5-phosphate + CO2 [RHEA:12605]
